Path2Models BMID000000142533: Tetracycline biosynthesis
Organism: Gloeocapsa sp. PCC 7428
1 reaction and 4 genes.
The model assigns no subsystems; reactions are grouped by the KEGG pathway of their KEGG reaction, so a group may be only a fragment of its pathway. Arrows are two-way because the pipeline did not curate directions.

1. Acetyl-CoA:carbon-dioxide ligase (ADP-forming), EC 6.4.1.2
   H(+) + malonyl-CoA(5-) + ADP + phosphate ⇌ acetyl-CoA(4-) + ATP + bicarbonate  (intracellular)
   Genes: Glo7428_0152 or Glo7428_0598 or Glo7428_1859 or Glo7428_2648

Genes: Glo7428_0152, Glo7428_0598, Glo7428_1859, Glo7428_2648